Malonyl-CoA biosynthesis in Paralysiella testudinis

Class: Lipid metabolism. Proteins placed by automatic annotation (unreviewed entries).

Sub-pathway: malonyl-CoA from acetyl-CoA
Step 1 of 1: biotin carboxylase (EC 6.3.4.14). Genes: accC (JQU52_07465, A0A892ZJT0)
  N(6)-biotinyl-L-lysyl-[protein] + hydrogencarbonate + ATP = N(6)-carboxybiotinyl-L-lysyl-[protein] + ADP + phosphate + H(+) [RHEA:13501]
Step 1 of 1: acetyl-CoA carboxytransferase (EC 2.1.3.15). Genes: accD (JQU52_08260, A0A892ZGQ3), accA (JQU52_07510, A0A892ZJ05)
  N(6)-carboxybiotinyl-L-lysyl-[protein] + acetyl-CoA = N(6)-biotinyl-L-lysyl-[protein] + malonyl-CoA [RHEA:54728]
